# Teichoic acid biosynthesis - Thiomonas intermedia
KEGG pathway tin00552
Organism: Thiomonas intermedia (Prokaryotes > Bacteria > Betaproteobacteria > Thiomonas)
Derived from the reference map by orthology, which does not show that the pathway is active here.
Class: Metabolism > Glycan biosynthesis and metabolism

Teichoic acids (TAs) are a class of cell surface glycopolymers found in the cell wall of Gram-positive bacteria. They are anionic polymers consisting of glycerol phosphate (GroP) or ribitol phosphate (RboP) repeat units linked by phosphodiester bonds. There are two types of teichoic acids: wall teichoic acid (WTA), which is attached to peptidoglycan by a disaccharide linkage unit, and lipoteichoic acid (LTA), which is attached to the plasma membrane by the Glc-DAG anchor. The repat units of both WTA and LTA may further be modified by glycosyl residues and/or D-alanine esters, generating structural variations.

Reactions:
- di-trans,poly-cis-Undecaprenyl diphosphate => di-trans,poly-cis-Undecaprenyl phosphate. di-trans,poly-cis-Undecaprenyl diphosphate + H2O <=> di-trans,poly-cis-Undecaprenyl phosphate + Orthophosphate (R05627, EC 3.6.1.27). Catalysed by undecaprenyl-diphosphatase: Tint_0532, Tint_0953; undecaprenyl-diphosphatase: Tint_1665, Tint_1840.
